Organism: Salisediminibacterium beveridgei. Proteins placed by automatic annotation (unreviewed entries).

Sub-pathway: L-serine from 3-phospho-D-glycerate
Step 1 of 3: phosphoglycerate dehydrogenase (EC 1.1.1.95); 2-oxoglutarate reductase (EC 1.1.1.399). Genes: serA-1 (BBEV_1405, A0A1D7QUX9)
  (2R)-3-phosphoglycerate + NAD(+) = 3-phosphooxypyruvate + NADH + H(+) [RHEA:12641]
  (R)-2-hydroxyglutarate + NAD(+) = 2-oxoglutarate + NADH + H(+) [RHEA:49612]
Step 2 of 3: phosphoserine transaminase (EC 2.6.1.52). Genes: serC (BBEV_1090, A0A1D7QTY9)
  O-phospho-L-serine + 2-oxoglutarate = 3-phosphooxypyruvate + L-glutamate [RHEA:14329]
  4-(phosphooxy)-L-threonine + 2-oxoglutarate = (R)-3-hydroxy-2-oxo-4-phosphooxybutanoate + L-glutamate [RHEA:16573]

Pathway: L-serine biosynthesis (amino-acid biosynthesis) in Salisediminibacterium beveridgei.
